MapMan bin: Carbohydrate metabolism > sucrose metabolism > degradation > fructose kinase
Species: Ananas comosus
Database: MapMan bin assignment (PLAZA 5.0)
Identifier: 3.1.4.4
Parent bin: Carbohydrate metabolism > sucrose metabolism > degradation

Genes assigned to this bin (5):
LOC109706756, LOC109707062, LOC109710019, LOC109710363, LOC109716567
